# Chromatin organisation > DNA methylation > RNA-independent DNA methylation > BAH-PHD-CPL chromatin silencing regulator complex > phosphatase component (CPL)

Organism: Cucumis sativus
Source: MapMan bin assignment (MapMan store resource 536)

Genes assigned to this bin (2):
- csav3_4g026160
- csav3_6g049980

Identifier: 12.5.2.7.3
Parent bin: Chromatin organisation > DNA methylation > RNA-independent DNA methylation > BAH-PHD-CPL chromatin silencing regulator complex
